Complex: Predicted complex RNF214-TTC3
Organism: Homo sapiens
Complex Portal accession: CPX-14437

Components:
1. TTC3 (E3 ubiquitin-protein ligase TTC3, UniProt P53804)
2. RNF214 (RING finger protein 214, UniProt Q8ND24)

hu.MAP: huMAP3_00400.1
Evidence: machine learning method evidence used in automatic assertion (ECO:0008004)